D-Amino acid metabolism - Novilysobacter avium
KEGG pathway lavi00470
Organism: Novilysobacter avium (Prokaryotes > Bacteria > other Gammaproteobacteria > Novilysobacter)
The steps and any description are KEGG's general ones. This genome's genes are matched to them by orthology.
Class: Metabolism > Metabolism of other amino acids

[Reactions]
L-Alanine <=> D-Alanine (R00401, EC 5.1.1.1). Catalysed by alanine racemase: alr (INQ42_01035).
D-Alanine => D-Alanyl-D-alanine. ATP + 2 D-Alanine <=> ADP + Orthophosphate + D-Alanyl-D-alanine (R01150, EC 6.3.2.4). Catalysed by D-alanine-D-alanine ligase: INQ42_09930.
N-Acetyl-D-glutamate <=> N-Acetyl-L-glutamate (R13097, EC 5.1.1.25). Catalysed by L-Ala-D/L-Glu epimerase / N-acetyl-D-glutamate racemase: INQ42_06325.
D-Phenylalanine => Phenylpyruvate. D-Phenylalanine + H2O + Quinone <=> Phenylpyruvate + Ammonia + Hydroquinone (R01374, EC 1.4.5.1). Catalysed by D-amino-acid dehydrogenase: INQ42_01030, INQ42_11270.
LL-2,6-Diaminoheptanedioate <=> meso-2,6-Diaminoheptanedioate (R02735, EC 5.1.1.7). Catalysed by diaminopimelate epimerase: INQ42_11785.
meso-2,6-Diaminoheptanedioate => L-Lysine. meso-2,6-Diaminoheptanedioate <=> L-Lysine + CO2 (R00451, EC 4.1.1.20). Catalysed by diaminopimelate decarboxylase: INQ42_08315; bifunctional diaminopimelate decarboxylase / aspartate kinase: INQ42_04175.
